Lysine degradation in Rhodotorula diobovata
Subsystem of Rhodotorula_diobovata_UCD-FST_08-225_GCA_006352295.1-O--247.306813908528 (zoey-rw/soil_microbe_GEMs), a genome-scale metabolic model of Rhodotorula diobovata. It holds 3 reactions and 2 genes.
The model file names no subsystems; reactions are grouped by the subsystem or pathway that their identifiers have in BiGG, VMH, KEGG or MetaCyc, so a group may be only a fragment of its pathway.

1. 4-Trimethylammoniobutanoate.2-oxoglutarate:oxygen oxidoreductase (3-hydroxylating) (1.14.11.1)
   4-(trimethylammonio)butanoate + 2-oxoglutarate + dioxygen => CO2 + L-carnitine + succinate(2-) + H+  (mitochondrion)
   Genes: TNY23585.1

2. L-2-aminoadipate-6-semialdehyde:NADP+ 6-oxidoreductase (1.2.1.31)
   L-2-aminoadipate 6-semialdehyde + H2O + NADP(3-) => L-2-aminoadipate(1-) + 2 H+ + NADPH(4-)  (cytosol)
   Genes: TNY24505.1

3. Butanoyl-CoA:acetoacetate CoA-transferase (2.8.3.9)
   acetoacetate + butyryl-CoA(4-) <=> acetoacetyl-CoA(4-) + butyrate  (cytosol)